Bacterial secretion system - Desulfolutivibrio sulfoxidireducens
KEGG pathway dsx03070
Organism: Desulfolutivibrio sulfoxidireducens (Prokaryotes > Bacteria > Thermodesulfobacteriota > Desulfolutivibrio)
Projected from a reference pathway through KEGG orthologs, so not all of it need apply to this organism.
Class: Environmental Information Processing > Membrane transport

[Genes]
GD604_17100: TolC family protein [K12340]
GD604_04585: HlyD family type I secretion periplasmic adaptor subunit [K11003]
GD604_10350: HlyD family type I secretion periplasmic adaptor subunit [K11003]
GD604_10355: ATP-binding cassette domain-containing protein [K11004]
secD (GD604_09460): protein translocase subunit SecD [K03072]
secF (GD604_17225): protein translocase subunit SecF [K03074]
secE (GD604_07580): preprotein translocase subunit SecE [K03073]
secG (GD604_09860): preprotein translocase subunit SecG [K03075]
secY (GD604_05490): preprotein translocase subunit SecY [K03076]
yajC (GD604_09465): preprotein translocase subunit YajC [K03210]
yidC (GD604_06085): membrane protein insertase YidC [K03217]
secA (GD604_15320): preprotein translocase subunit SecA [K03070; EC 7.4.2.8]
ftsY (GD604_10270): signal recognition particle-docking protein FtsY [K03110]
GD604_13660: signal recognition particle protein [K03106; EC 3.6.5.4]
tatA (GD604_07995): twin-arginine translocase TatA/TatE family subunit [K03116]
tatB (GD604_05335): twin-arginine translocase subunit TatB [K03117]
tatC (GD604_03780): twin-arginine translocase subunit TatC [K03118]
tatC (GD604_17220): twin-arginine translocase subunit TatC [K03118]
